Organism: Monilinia laxa. Proteins placed by automatic annotation (unreviewed entries).

Other members. Genes: EYC80_006606 (A0A5N6JSG2), EYC80_009388 (A0A5N6JXT1), EYC80_009428 (A0A5N6JXT4)

Pathway: protein sumoylation (protein modification) in Monilinia laxa.
